# Monobactam biosynthesis - Paraburkholderia graminis
KEGG pathway pgp00261
Organism: Paraburkholderia graminis (Prokaryotes > Bacteria > Betaproteobacteria > Paraburkholderia)
Derived from the reference map by orthology, which does not show that the pathway is active here.
Class: Metabolism > Biosynthesis of other secondary metabolites

## Reactions
* L-4-Hydroxyphenylglycine + L-Arginine + L-Serine => Nocardicin G. 5 ATP + 3 L-4-Hydroxyphenylglycine + L-Arginine + L-Serine + H2O <=> 5 AMP + 5 Diphosphate + Nocardicin G + L-4-Hydroxyphenylglycyl-L-arginine (R10880). Catalysed by MbtH protein: CUJ91_06305.
* L-Aspartate => 4-Phospho-L-aspartate. ATP + L-Aspartate <=> ADP + 4-Phospho-L-aspartate (R00480, EC 2.7.2.4). Catalysed by aspartate kinase: CUJ91_11250.
* Sulfate => Adenylyl sulfate. ATP + Sulfate <=> Diphosphate + Adenylyl sulfate (R00529, EC 2.7.7.4). Catalysed by sulfate adenylyltransferase subunit 1: CUJ91_03840; sulfate adenylyltransferase subunit 2: CUJ91_03835.
* Pyruvate + L-Aspartate 4-semialdehyde => (2S,4S)-4-Hydroxy-2,3,4,5-tetrahydrodipicolinate. L-Aspartate 4-semialdehyde + Pyruvate <=> (2S,4S)-4-Hydroxy-2,3,4,5-tetrahydrodipicolinate + H2O (R10147, EC 4.3.3.7). Catalysed by 4-hydroxy-tetrahydrodipicolinate synthase: CUJ91_11475, CUJ91_18660, dapA (CUJ91_19970), CUJ91_22510, CUJ91_28435.
* (2S,4S)-4-Hydroxy-2,3,4,5-tetrahydrodipicolinate => 2,3,4,5-Tetrahydrodipicolinate. 2,3,4,5-Tetrahydrodipicolinate + NAD+ + H2O <=> (2S,4S)-4-Hydroxy-2,3,4,5-tetrahydrodipicolinate + NADH + H+ (R04198, EC 1.17.1.8). Catalysed by 4-hydroxy-tetrahydrodipicolinate reductase: CUJ91_15285.
* (2S,4S)-4-Hydroxy-2,3,4,5-tetrahydrodipicolinate => 2,3,4,5-Tetrahydrodipicolinate. 2,3,4,5-Tetrahydrodipicolinate + NADP+ + H2O <=> (2S,4S)-4-Hydroxy-2,3,4,5-tetrahydrodipicolinate + NADPH + H+ (R04199, EC 1.17.1.8). Catalysed by 4-hydroxy-tetrahydrodipicolinate reductase: CUJ91_15285.

## Other genes on the map
* asd (CUJ91_30770): aspartate-semialdehyde dehydrogenase [K00133; EC 1.2.1.11]
